One subsystem of EMBL GEMs Mucilaginibacter lappiensis ATCC BAA 1855, a genome-scale metabolic model of Mucilaginibacter lappiensis ATCC BAA 1855: 51 reactions and 31 genes.
The model file names no subsystems; reactions are grouped by the subsystem or pathway that their identifiers have in BiGG, VMH, KEGG or MetaCyc, so a group may be only a fragment of its pathway.

1. Adenosine transport in via proton symport
   Adenosine [extracellular space] + H+ [extracellular space] => Adenosine [cytosol] + H+ [cytosol]
   Genes: WP_076373184.1

2. L-arabinose transport via proton symport
   L-Arabinose [extracellular space] + H+ [extracellular space] <=> L-Arabinose [cytosol] + H+ [cytosol]
   Genes: WP_076373675.1 or WP_076376316.1

3. Cadminum transport out via antiport
   Cadmium [cytosol] + H+ [extracellular space] + Potassium [extracellular space] => H+ [cytosol] + Potassium [cytosol] + Cadmium [extracellular space]
   Genes: WP_076376141.1

4. Cobalt (Co+2) transport via diffusion (extracellular to cytoplasm)
   Co2+ [cytosol] <=> Co2+ [extracellular space]
   Genes: WP_076370255.1

5. Copper export via ATPase, EC 3.6.3.4
   ATP [cytosol] + Cu2+ [cytosol] + H2O [cytosol] => ADP [cytosol] + H+ [cytosol] + Phosphate [cytosol] + Cu2+ [extracellular space]
   Genes: WP_076378923.1 or WP_084192135.1

6. Cytidine transport in via proton symport
   Cytidine [extracellular space] + H+ [extracellular space] => Cytidine [cytosol] + H+ [cytosol]
   Genes: WP_076373184.1

7. Diacetyl transport out via proton antiport
   H+ [extracellular space] + Diacetyl [cytosol] => H+ [cytosol] + Diacetyl [extracellular space]

8. Ethanolamine transport inout via proton symport
   Ethanolamine [extracellular space] + H+ [extracellular space] => Ethanolamine [cytosol] + H+ [cytosol]
   Genes: WP_076373270.1

9. Iron (II) transport via ABC system
   ATP [cytosol] + H2O [cytosol] + Fe2+ [extracellular space] => ADP [cytosol] + Fe2+ [cytosol] + H+ [cytosol] + Phosphate [cytosol]
   Genes: WP_076371128.1 or WP_076373804.1 or WP_076373927.1

10. Iron (III) transport via ABC system, EC 3.6.3.30
   ATP [cytosol] + H2O [cytosol] + Fe3+ [extracellular space] => ADP [cytosol] + Fe3+ [cytosol] + H+ [cytosol] + Phosphate [cytosol]
   Genes: WP_076373804.1

11. Iron  III  dicitrate transport via ABC system
   ATP [cytosol] + H2O [cytosol] + 2 Citrate [extracellular space] + Fe3+ [extracellular space] => ADP [cytosol] + 2 Citrate [cytosol] + Fe3+ [cytosol] + H+ [cytosol] + Phosphate [cytosol]
   Genes: WP_076378027.1

12. Fumarate reversible transport via symport
   Fumarate [extracellular space] + H+ [extracellular space] <=> Fumarate [cytosol] + H+ [cytosol]
   Genes: WP_084192337.1

13. D galactose transport in via proton symport
   D-Galactose [extracellular space] + H+ [extracellular space] => D-Galactose [cytosol] + H+ [cytosol]
   Genes: WP_076376164.1 or WP_076376316.1

14. D-galacturonate transport via proton symport, reversible
   D-Galacturonate [extracellular space] + H+ [extracellular space] <=> D-Galacturonate [cytosol] + H+ [cytosol]
   Genes: WP_076370263.1

15. D gluconate transport via proton symport
   H+ [extracellular space] + D Gluconate [extracellular space] => H+ [cytosol] + D Gluconate [cytosol]

16. D-gluconate transport via proton symport, reversible
   D-Gluconate [extracellular space] + H+ [extracellular space] <=> D-Gluconate [cytosol] + H+ [cytosol]
   Genes: WP_076373679.1

17. D-glucuronate transport via proton symport, reversible
   D-Glucuronate [extracellular space] + H+ [extracellular space] <=> D-Glucuronate [cytosol] + H+ [cytosol]
   Genes: WP_076370263.1

18. Glucan transport via ATP transporter
   ATP [cytosol] + H2O [cytosol] + Beta-1,3/1,4-glucan (Barley, n=6, Glc beta1->3,4 Glc) [extracellular space] => ADP [cytosol] + H+ [cytosol] + Phosphate [cytosol] + Beta-1,3/1,4-glucan (Barley, n=6, Glc beta1->3,4 Glc) [cytosol]

19. Glucan transport via ATP transporter
   ATP [cytosol] + H2O [cytosol] + Beta-1,3/1,4-glucan (Barley, n=4, Glc beta1->3,4 Glc) [extracellular space] => ADP [cytosol] + H+ [cytosol] + Phosphate [cytosol] + Beta-1,3/1,4-glucan (Barley, n=4, Glc beta1->3,4 Glc) [cytosol]

20. L glutamate transport via proton symport  reversible
   L-Glutamate [extracellular space] + H+ [extracellular space] <=> L-Glutamate [cytosol] + H+ [cytosol]
   Genes: WP_076373345.1 or WP_076374378.1

21. Na+/glutamate symport
   L-Glutamate [extracellular space] + Sodium [extracellular space] => L-Glutamate [cytosol] + Sodium [cytosol]
   Genes: WP_076373345.1

22. Glycine betaine transport via proton symport, reversible
   Glycine betaine [extracellular space] + H+ [extracellular space] <=> Glycine betaine [cytosol] + H+ [cytosol]

23. Glycerol transport via uniport (facilitated diffusion)
   Glycerol [extracellular space] => Glycerol [cytosol]
   Genes: WP_076375154.1

24. Hexadecanoate transport via proton symport
   H+ [extracellular space] + Hexadecanoate (n-C16:0) [extracellular space] => H+ [cytosol] + Hexadecanoate (n-C16:0) [cytosol]
   Genes: WP_076374149.1

25. Hexadecanoate transport via proton symport
   H+ [periplasm] + Hexadecanoate (n-C16:0) [periplasm] => H+ [cytosol] + Hexadecanoate (n-C16:0) [cytosol]
   Genes: WP_076371319.1 or WP_076374149.1

26. Inosine transport in via proton symport
   H+ [extracellular space] + Inosine [extracellular space] => H+ [cytosol] + Inosine [cytosol]
   Genes: WP_076373184.1

27. Inositol transport in via proton symport
   H+ [extracellular space] + Myo-Inositol [extracellular space] <=> H+ [cytosol] + Myo-Inositol [cytosol]

28. Lactose transport via PEP:Pyr PTS
   Phosphoenolpyruvate [cytosol] + Lactose [extracellular space] => Pyruvate [cytosol] + Lactose-6-phosphate [cytosol]

29. Laminoribiose transport via ABC-transporter
   ATP [cytosol] + H2O [cytosol] + Laminaribiose [extracellular space] => ADP [cytosol] + H+ [cytosol] + Phosphate [cytosol] + Laminaribiose [cytosol]

30. L lysine transport out via proton antiport reversible
   L-Lysine [cytosol] + H+ [extracellular space] => H+ [cytosol] + L-Lysine [extracellular space]
   Genes: WP_076375496.1

31. L malate reversible transport via proton symport
   H+ [extracellular space] + L-Malate [extracellular space] <=> H+ [cytosol] + L-Malate [cytosol]
   Genes: WP_084192337.1

32. Mannotetraose transport via ABC transporter
   ATP [cytosol] + H2O [cytosol] + Mannotetraose [extracellular space] => ADP [cytosol] + H+ [cytosol] + Phosphate [cytosol] + Mannotetraose [cytosol]

33. Magnesium transport via ABC system, EC 3.6.3.2
   ATP [cytosol] + H2O [cytosol] + Magnesium [extracellular space] => ADP [cytosol] + H+ [cytosol] + Magnesium [cytosol] + Phosphate [cytosol]
   Genes: WP_076378932.1

34. Magnesium transport in/out via permease (no H+)
   Magnesium [extracellular space] => Magnesium [cytosol]
   Genes: WP_076370233.1 or WP_076370255.1 or WP_076373554.1

35. Manganese transport in via proton symport
   H+ [extracellular space] + Mn2+ [extracellular space] => H+ [cytosol] + Mn2+ [cytosol]
   Genes: WP_076370895.1 or WP_076374047.1 or WP_076375311.1

36. Ammonia ireversible transport (periplasm)
   H+ [periplasm] + Ammonium [periplasm] => H+ [cytosol] + Ammonium [cytosol]
   Genes: WP_076377809.1

37. Nickel transport via ABC system, EC 3.6.3.24
   ATP [cytosol] + H2O [cytosol] + Nickel [extracellular space] => ADP [cytosol] + H+ [cytosol] + Nickel [cytosol] + Phosphate [cytosol]

38. O-antigen unit (O5) translocase
   H+ [periplasm] + Undecaprenyl diphosphate galactose-rhamnose-mannose-abequose-acetyl [cytosol] => H+ [cytosol] + Undecaprenyl diphosphate galactose-rhamnose-mannose-abequose-acetyl [periplasm]

39. O-antigen unit (O5) translocase
   Undecaprenyl diphosphate galactose-rhamnose-mannose-abequose-acetyl [periplasm] => Undecaprenyl diphosphate galactose-rhamnose-mannose-abequose-acetyl [extracellular space]

40. Inorganic diphosphatase (sodium translocation)
   H2O [cytosol] + Sodium [cytosol] + Diphosphate [cytosol] => H+ [cytosol] + 2 Phosphate [cytosol] + Sodium [extracellular space]
   Genes: WP_076377843.1

41. Raffinose transport in via proton symport
   H+ [extracellular space] + Raffinose [extracellular space] => H+ [cytosol] + Raffinose [cytosol]

42. Spermidine transport via ABC system, EC 3.6.3.31
   ATP [cytosol] + H2O [cytosol] + Spermidine [extracellular space] => ADP [cytosol] + H+ [cytosol] + Phosphate [cytosol] + Spermidine [cytosol]

43. Sulfur diffusion
   Sulfur [extracellular space] <=> Sulfur [cytosol]
   Genes: none (spontaneous)

44. Thymidine transport in via proton symport
   H+ [extracellular space] + Thymidine [extracellular space] => H+ [cytosol] + Thymidine [cytosol]
   Genes: WP_076373184.1

45. Tetradecanoate transport via proton symport
   H+ [extracellular space] + Tetradecanoate (n-C14:0) [extracellular space] => H+ [cytosol] + Tetradecanoate (n-C14:0) [cytosol]
   Genes: WP_076374149.1

46. Xylotriose ABC transport
   ATP [cytosol] + H2O [cytosol] + Xylotriose [extracellular space] => ADP [cytosol] + H+ [cytosol] + Phosphate [cytosol] + Xylotriose [cytosol]

47. Oligo-xylan ABC transport
   ATP [cytosol] + H2O [cytosol] + Xylan (4 backbone units, 1 glcur side chain) [extracellular space] => ADP [cytosol] + H+ [cytosol] + Phosphate [cytosol] + Xylan (4 backbone units, 1 glcur side chain) [cytosol]

48. Xylobiose ABC transport
   ATP [cytosol] + H2O [cytosol] + Xylobiose [extracellular space] => ADP [cytosol] + H+ [cytosol] + Phosphate [cytosol] + Xylobiose [cytosol]

49. D-xylose transport in via proton symport
   H+ [extracellular space] + D-Xylose [extracellular space] => H+ [cytosol] + D-Xylose [cytosol]
   Genes: WP_076376316.1 or WP_076377695.1

50. Zinc transport out via antiport
   Zinc [cytosol] + H+ [extracellular space] + Potassium [extracellular space] => H+ [cytosol] + Potassium [cytosol] + Zinc [extracellular space]
   Genes: WP_076376141.1

51. Zinc transport via ABC system, EC 3.6.3.5
   ATP [cytosol] + H2O [cytosol] + Zinc [extracellular space] => ADP [cytosol] + H+ [cytosol] + Phosphate [cytosol] + Zinc [cytosol]

Subsystem: Transport